Organism: Ricinus communis
Source: PlantRegMap
Method: promoter motif matches that lie in conserved elements or pass the FunTFBS conservation filter

Targets with a functional binding site (FunTFBS) (5):
30131.t000409, 29815.t000024, 29933.t000068, 30170.t000142, 29933.t000066

Targets with a motif in a conserved element (35):
30128.t000298, 28822.t000001, 29680.t000028, 29822.t000028, 28609.t000009, 29583.t000003, 29583.t000001, 29848.t000023, 28266.t000003, 29863.t000001, 27798.t000028, 30128.t000299, 29737.t000063, 30183.t000009, 29880.t000003, 29832.t000008, 29191.t000001, 29676.t000005, 28094.t000008, 29848.t000120, 28320.t000064, 29986.t000012, 30076.t000129, 30190.t000519, 29757.t000035,
52526.t000002, 29010.t000006, 30076.t000037, 29739.t000065, 30131.t000171, 29709.t000007, 30128.t000021, 28166.t000013, 29680.t000027, 30064.t000012

Regulon: 29827.t000148 targets
